Pathway: Plant-pathogen interaction - Phaseolus vulgaris (common bean)
KEGG pathway pvu04626
Organism: Phaseolus vulgaris (common bean) (Eukaryotes > Plants > Eudicots > Pea family)
The steps and any description are KEGG's general ones. This genome's genes are matched to them by orthology.
Class: Organismal Systems > Environmental adaptation

Plants lack animal-like adaptive immunity mechanisms, and therefore have evolved a specific system with multiple layers against invading pathogens. The primary response includes the perception of pathogens by cell-surface pattern-recognition receptors (PRRs) and is referred to as PAMP-triggered immunity (PTI). Activation of FLS2 and EFR triggers MAPK signaling pathway that activates defense genes for antimictobial compounds. The increase in the cytosolic Ca2+ concentration is also a regulator for production of reactive oxygen species and localized programmed cell death/hypersensitive response. The secondary response is called effector-triggered immunity (ETI). Pathogens can acquire the ability to suppress PTI by directly injecting effector proteins into the plant cell through secretion systems. In addition, pathogens can manipulate plant hormone signaling pathways to evade host immune responses using coronatine toxin. Some plants possess specific intracellular surveillance proteins (R proteins) to monitor the presence of pathogen virulence proteins. This ETI occurs with localized programmed cell death to arrest pathogen growth, resulting in cultivar-specific disease resistance.

## Interactions and regulation (reference wiring, genes placed by orthology)
* Key: -> activation, -| inhibition, => induced expression, =| repressed expression, --- binding, -+- dissociation, ..> indirect effect, -/- lost interaction, ... state change.
* FLS2 --- 137811829 [BAK1]/137811830 [BAK1]/137832810 [BAK1]; CNGC5 group (CNGC5, CNGC14, DND1, CNGC18, 137806222 [CNGC], 137813444 [CNGC], 137818358 [CNGC], 137818666 [CNGC], 137820427 [CNGC], 137821152 [CNGC], 137827848 [CNGC], 137828853 [CNGC], 137831895 [CNGC], 137835716 [CNGC], 137837875 [CNGC], 137837877 [CNGC], 137837878 [CNGC], 137837879 [CNGC])
* Calcium cation -> CML41 group (CML41, CML30, CML23, CML42, 137807023 [CALM], 137813773 [CALM], 137814248 [CALM], 137826283 [CALM], 137826289 [CALM], 137828568 [CALM], 137829919 [CALM], 137831054 [CALM], 137834527 [CALM], 137837314 [CALM], 137805655 [CML], 137805748 [CML], 137805946 [CML], 137807672 [CML], 137808304 [CML], 137808577 [CML], 137808642 [CML], 137808668 [CML], 137810116 [CML], 137810517 [CML], 137812953 [CML], 137813036 [CML], 137813476 [CML], 137813710 [CML], 137813993 [CML], 137814968 [CML], 137816157 [CML], 137816251 [CML], 137821699 [CML], 137822564 [CML], 137822698 [CML], 137824077 [CML], 137825651 [CML], 137826194 [CML], 137827585 [CML], 137828837 [CML], 137830547 [CML], 137831785 [CML], 137832776 [CML], 137834788 [CML], 137834790 [CML], 137835629 [CML], 137835790 [CML], 137837952 [CML], 137838237 [CML]); CPK24 group (CPK24, CPK13, 137806696 [CPK], 137807805 [CPK], 137808317 [CPK], 137808459 [CPK], 137808767 [CPK], 137810133 [CPK], 137810966 [CPK], 137811455 [CPK], 137812547 [CPK], 137812689 [CPK], 137813957 [CPK], 137814070 [CPK], 137814651 [CPK], 137816296 [CPK], 137816301 [CPK], 137818521 [CPK], 137820232 [CPK], 137820505 [CPK], 137821059 [CPK], 137823913 [CPK], 137825507 [CPK], 137825565 [CPK], 137828709 [CPK], 137828863 [CPK], 137829412 [CPK], 137830398 [CPK], 137830469 [CPK], 137830572 [CPK], 137830713 [CPK], 137830725 [CPK], 137831020 [CPK], 137831226 [CPK]); RBOHA group (RBOHA, RHD2, RBOHB, 137807717 [RBOH], 137811451 [RBOH], 137812682 [RBOH], 137822634 [RBOH], 137830030 [RBOH])
* Calcium cation -> 137812671 [MPK4]/137819758 [MPK4]; MPK3/MPK10 (indirect effect)
* CPK24 group -> RBOHA group (phosphorylation)
* CML41 group -> NOA1
* 137812671 [MPK4]/137819758 [MPK4] -> 137819224 [WRKY33] group (137819224 [WRKY33], 137823325 [WRKY33], 137823741 [WRKY33], 137831532 [WRKY33]) (indirect effect)
* MPK3/MPK10 -> WRKY22 group (WRKY22, 137809695 [WRKY29], 137812679 [WRKY29], 137819621 [WRKY22]) (indirect effect)
* FLS2 -> 137820390 [MEKK1]/137827256 [MEKK1]
* 137820390 [MEKK1]/137827256 [MEKK1] -> 137812671 [MPK4]/137819758 [MPK4] (indirect effect)
* 137820390 [MEKK1]/137827256 [MEKK1] -> MKK6; 137818152 [MKK4_5] (phosphorylation)
* 137818152 [MKK4_5] -> MPK3/MPK10 (phosphorylation)
* MKK6 -> 137812671 [MPK4]/137819758 [MPK4] (phosphorylation)
* MKK6 -> MPK3/MPK10 (indirect effect)
* 137819722 [RIN4]/137824253 [RIN4]/137833147 [RIN4] --- 137811197 [RPM1] group (137811197 [RPM1], 137811198 [RPM1], 137831302 [RPM1], 137831303 [RPM1], 137831304 [RPM1], 137833068 [RPM1], 137833456 [RPM1], 137834687 [RPM1], 137834701 [RPM1])
* 137811197 [RPM1] group -> the complex of CR88 group (CR88, SHD, HSP89.1, 137817703 [HSP90A], 137826158 [HSP90A], 137826159 [HSP90A], 137833037 [HSP90A], 137836398 [HSP90A], 137836400 [HSP90A], 137836403 [HSP90A], 137837577 [HSP90A]) + 137811449 [SUGT1]/137837535 [SUGT1] + PBS2 (indirect effect)
* 137819722 [RIN4]/137824253 [RIN4]/137833147 [RIN4] -> 137835355 [RPS2] (dissociation)
* 137835355 [RPS2] -> the complex of CR88 group + 137811449 [SUGT1]/137837535 [SUGT1] + PBS2 (indirect effect)

## Genes
* 137806696: calcium-dependent protein kinase 2-like isoform X1 [K13412; EC 2.7.11.1]
* 137807805: calcium-dependent protein kinase 10-like [K13412; EC 2.7.11.1]
* 137808317: CDPK-related kinase 5-like [K13412; EC 2.7.11.1]
* 137808459: calcium-dependent protein kinase 28-like isoform X1 [K13412; EC 2.7.11.1]
* 137808767: CDPK-related kinase 5 [K13412; EC 2.7.11.1]
* 137810133: CDPK-related kinase 5-like [K13412; EC 2.7.11.1]
* 137810966: calcium-dependent protein kinase 28-like [K13412; EC 2.7.11.1]
* 137811455: calcium-dependent protein kinase 1-like [K13412; EC 2.7.11.1]
* 137812547: calcium-dependent protein kinase SK5 [K13412; EC 2.7.11.1]
* 137812689: calcium-dependent protein kinase 1-like [K13412; EC 2.7.11.1]
* 137813957: CDPK-related kinase 7-like [K13412; EC 2.7.11.1]
* 137814070: calcium-dependent protein kinase 32-like [K13412; EC 2.7.11.1]
* 137814651: calcium-dependent protein kinase 26-like [K13412; EC 2.7.11.1]
* 137816296: calcium-dependent protein kinase 29-like isoform X1 [K13412; EC 2.7.11.1]
* 137816301: calcium-dependent protein kinase 29-like [K13412; EC 2.7.11.1]
* 137818521: CDPK-related kinase 3-like [K13412; EC 2.7.11.1]
* 137820232: calcium-dependent protein kinase SK5-like [K13412; EC 2.7.11.1]
* 137820505: calcium-dependent protein kinase 10-like [K13412; EC 2.7.11.1]
* CPK24 (137820983): calcium-dependent protein kinase 24 [K13412; EC 2.7.11.1]
* 137821059: CDPK-related kinase 6-like isoform X1 [K13412; EC 2.7.11.1]
* CPK13 (137823715): calcium-dependent protein kinase 13 [K13412; EC 2.7.11.1]
* 137823913: calcium-dependent protein kinase 2-like isoform X1 [K13412; EC 2.7.11.1]
* 137825507: calcium-dependent protein kinase 26 [K13412; EC 2.7.11.1]
* 137825565: calcium-dependent protein kinase 17-like [K13412; EC 2.7.11.1]
* 137828709: calcium-dependent protein kinase 11-like isoform X1 [K13412; EC 2.7.11.1]
* 137828863: calcium-dependent protein kinase 4-like [K13412; EC 2.7.11.1]
* 137829412: calcium and calcium/calmodulin-dependent serine/threonine-protein kinase [K13412; EC 2.7.11.1]
* 137830398: calcium-dependent protein kinase 1-like [K13412; EC 2.7.11.1]
* 137830469: CDPK-related kinase 7-like [K13412; EC 2.7.11.1]
* 137830572: calcium-dependent protein kinase 8-like isoform X1 [K13412; EC 2.7.11.1]
* 137830713: calcium-dependent protein kinase 20-like [K13412; EC 2.7.11.1]
* 137830725: calcium-dependent protein kinase 26-like [K13412; EC 2.7.11.1]
* 137831020: calcium-dependent protein kinase 17-like [K13412; EC 2.7.11.1]
* 137831226: calcium-dependent protein kinase 2-like [K13412; EC 2.7.11.1]
* 137807717: respiratory burst oxidase homolog protein A-like [K13447; EC 1.6.3.-, 1.11.1.-]
* 137811451: respiratory burst oxidase homolog protein A-like [K13447; EC 1.6.3.-, 1.11.1.-]
* RBOHA (137812546): respiratory burst oxidase homolog protein C [K13447; EC 1.6.3.-, 1.11.1.-]
* 137812682: respiratory burst oxidase homolog protein A-like [K13447; EC 1.6.3.-, 1.11.1.-]
* 137822634: respiratory burst oxidase homolog protein E isoform X1 [K13447; EC 1.6.3.-, 1.11.1.-]
* RHD2 (137822832): respiratory burst oxidase homolog protein C [K13447; EC 1.6.3.-, 1.11.1.-]
* 137830030: respiratory burst oxidase homolog protein B-like [K13447; EC 1.6.3.-, 1.11.1.-]
* RBOHB (137831679): respiratory burst oxidase homolog protein B [K13447; EC 1.6.3.-, 1.11.1.-]
* 137820294: cyclic nucleotide-gated ion channel 17-like [K27629]
* 137806222: cyclic nucleotide-gated ion channel 4-like [K05391]
* CNGC5 (137807437): probable cyclic nucleotide-gated ion channel 5 [K05391]
* 137813444: cyclic nucleotide-gated ion channel 1-like [K05391]
* 137818358: putative cyclic nucleotide-gated ion channel 7 [K05391]
* 137818666: cyclic nucleotide-gated ion channel 1-like [K05391]
* 137820427: cyclic nucleotide-gated ion channel 1-like isoform X1 [K05391]
* CNGC14 (137820447): probable cyclic nucleotide-gated ion channel 14 [K05391]
* 137821152: probable cyclic nucleotide-gated ion channel 16 [K05391]
* DND1 (137825639): cyclic nucleotide-gated ion channel 2 [K05391]
* CNGC18 (137826712): LOW QUALITY PROTEIN: cyclic nucleotide-gated ion channel 18-like [K05391]
* 137827848: protein CNGC15b-like [K05391]
* 137828853: protein CNGC15a-like isoform X1 [K05391]
* 137831895: cyclic nucleotide-gated ion channel 1-like [K05391]
* 137835716: protein CNGC15c-like [K05391]
* 137837875: probable cyclic nucleotide-gated ion channel 20, chloroplastic isoform X1 [K05391]
* 137837877: probable cyclic nucleotide-gated ion channel 20, chloroplastic [K05391]
* 137837878: probable cyclic nucleotide-gated ion channel 20, chloroplastic isoform X1 [K05391]
* 137837879: probable cyclic nucleotide-gated ion channel 20, chloroplastic isoform X1 [K05391]
* 137807023: calcium-binding protein CP1-like [K02183]
* 137813773: calmodulin-7 [K02183]
* 137814248: calmodulin-3-like [K02183]
* 137826283: probable calcium-binding protein CML46 [K02183]
* 137826289: calmodulin [K02183]
* 137828568: calmodulin-like protein 11 [K02183]
* 137829919: calmodulin-like [K02183]
* 137831054: calmodulin-2 [K02183]
* 137834527: calcium-binding protein CP1-like [K02183]
* 137837314: calmodulin isoform X1 [K02183]
* 137805655: probable calcium-binding protein CML31 [K13448]
* 137805748: probable calcium-binding protein CML25 [K13448]
* 137805946: probable calcium-binding protein CML13 [K13448]
* 137807672: probable calcium-binding protein CML15 [K13448]
* 137808304: calmodulin-like protein 30 [K13448]
* CML41 (137808367): probable calcium-binding protein CML41 [K13448]
* 137808577: probable calcium-binding protein CML21 [K13448]
* 137808642: probable calcium-binding protein CML16 [K13448]
* 137808668: probable calcium-binding protein CML18 [K13448]
* CML30 (137808750): calmodulin-like protein 30 [K13448]
* 137810116: calmodulin-like protein 30 [K13448]
* 137810517: probable calcium-binding protein CML13 [K13448]
* 137812953: probable calcium-binding protein CML25 [K13448]
* 137813036: calcium-binding allergen Ole e 8-like [K13448]
* 137813476: probable calcium-binding protein CML44 [K13448]
* 137813710: putative calcium-binding protein CML23 [K13448]
* 137813993: probable calcium-binding protein CML35 [K13448]
* 137814968: probable calcium-binding protein CML18 [K13448]
* 137816157: calmodulin-like protein 3 [K13448]
* 137816251: polcalcin Che a 3 [K13448]
* 137821699: probable calcium-binding protein CML15 [K13448]
* 137822564: probable calcium-binding protein CML44 [K13448]
* 137822698: calcium-binding protein CML38-like [K13448]
* 137824077: calmodulin-like protein 3 [K13448]
* 137825651: probable calcium-binding protein CML22 [K13448]
* CML23 (137825837): probable calcium-binding protein CML23 [K13448]
* CML42 (137825896): calcium-binding protein CML42 [K13448]
* 137826194: polcalcin Nic t 1 [K13448]
* 137827585: calmodulin-like protein 8 [K13448]
* 137828837: calmodulin-like protein 11 [K13448]
* 137830547: calcium-binding protein CBP-like [K13448]
* 137831785: calmodulin-like protein 8 [K13448]
* 137832776: probable calcium-binding protein CML20 isoform X1 [K13448]
* 137834788: putative calcium-binding protein CML19 [K13448]
* 137834790: putative calcium-binding protein CML19 [K13448]
* 137835629: probable calcium-binding protein CML48 [K13448]
* 137835790: calmodulin-like protein 3 [K13448]
* 137837952: probable calcium-binding protein CML27 [K13448]
* 137838237: putative calcium-binding protein CML23 [K13448]
* NOA1 (137821794): NO-associated protein 1, chloroplastic/mitochondrial [K13427]
* 137812671: mitogen-activated protein kinase homolog MMK2-like [K20600; EC 2.7.11.24]
* 137819758: mitogen-activated protein kinase homolog MMK2 [K20600; EC 2.7.11.24]
* FLS2 (137811744): LRR receptor-like serine/threonine-protein kinase FLS2 [K13420; EC 2.7.11.1]
* 137811829: BRASSINOSTEROID INSENSITIVE 1-associated receptor kinase 1-like [K13416; EC 2.7.10.1, 2.7.11.1]
* 137811830: BRASSINOSTEROID INSENSITIVE 1-associated receptor kinase 1-like isoform X1 [K13416; EC 2.7.10.1, 2.7.11.1]
* 137832810: BRASSINOSTEROID INSENSITIVE 1-associated receptor kinase 1-like [K13416; EC 2.7.10.1, 2.7.11.1]
* 137807920: elongation factor Tu, chloroplastic [K02358]
* 137814188: elongation factor Tu, mitochondrial [K02358]
* 137821774: elongation factor Tu, chloroplastic [K02358]
* 137820390: mitogen-activated protein kinase kinase kinase 1-like [K13414; EC 2.7.11.25]
* 137827256: mitogen-activated protein kinase kinase kinase 1 [K13414; EC 2.7.11.25]
* MKK6 (137838168): mitogen-activated protein kinase kinase 6 [K04368; EC 2.7.12.2]
* 137818152: mitogen-activated protein kinase kinase 5-like [K13413; EC 2.7.12.2]
* MPK3 (137820237): mitogen-activated protein kinase 3 [K20536; EC 2.7.11.24]
* MPK10 (137806535): mitogen-activated protein kinase homolog MMK1 [K14512; EC 2.7.11.24]
* 137819224: probable WRKY transcription factor 26 [K13424]
* 137823325: probable WRKY transcription factor 26 [K13424]
* 137823741: probable WRKY transcription factor 26 isoform X1 [K13424]
* 137831532: probable WRKY transcription factor 26 [K13424]
* 137819621: WRKY transcription factor 22-like [K13425]
* WRKY22 (137825750): WRKY transcription factor 22 [K13425]
* 137809695: probable WRKY transcription factor 29 [K13426]
* 137812679: probable WRKY transcription factor 29 [K13426]
* NHO1 (137818138): glycerol kinase [K00864; EC 2.7.1.30]
* 137809472: pathogenesis-related protein 1B-like [K13449]
* 137809753: basic form of pathogenesis-related protein 1-like [K13449]
* 137832705: pathogenesis-related protein 1-like [K13449]
* 137832706: pathogenesis-related protein 1-like [K13449]
* 137832707: pathogenesis-related protein 1-like [K13449]
* 137832708: LOW QUALITY PROTEIN: pathogenesis-related protein PR-1 type-like [K13449]
* 137832710: basic form of pathogenesis-related protein 1-like [K13449]
* 137833191: pathogenesis-related protein 1A-like [K13449]
* 137832533: pathogenesis-related genes transcriptional activator PTI5-like [K13433]
* 137827235: pathogenesis-related genes transcriptional activator PTI6-like [K13434]
* 137807073: pto-interacting protein 1-like [K13436; EC 2.7.11.1]
* 137814825: pto-interacting protein 1-like [K13436; EC 2.7.11.1]
* 137828318: PTI1-like tyrosine-protein kinase 1 [K13436; EC 2.7.11.1]
* 137830169: pto-interacting protein 1-like [K13436; EC 2.7.11.1]
* 137819722: RPM1-interacting protein 4-like [K13456]
* 137824253: RPM1-interacting protein 4-like [K13456]
* 137833147: RPM1-interacting protein 4-like [K13456]
* 137811197: disease resistance protein RPM1-like [K13457]
* 137811198: disease resistance protein RPM1-like isoform X1 [K13457]
* 137831302: disease resistance protein RPM1-like [K13457]
* 137831303: disease resistance protein RPM1-like [K13457]
* 137831304: disease resistance protein RPM1-like [K13457]
* 137833068: disease resistance protein RPM1-like [K13457]
* 137833456: disease resistance protein RPM1-like [K13457]
* 137834687: disease resistance protein RPM1-like [K13457]
* 137834701: disease resistance protein RPM1-like [K13457]
* PBS2 (137828249): cysteine and histidine-rich domain-containing protein RAR1 [K13458]
* 137811449: protein SGT1 homolog A-like isoform X1 [K12795]
* 137837535: protein SGT1 homolog A-like [K12795]
* CR88 (137810731): heat shock protein 90-5, chloroplastic [K09487]
* SHD (137816326): endoplasmin homolog [K09487]
* HSP89.1 (137823936): heat shock protein 90-6, mitochondrial [K09487]
* 137817703: uncharacterized protein [K04079]
* 137826158: heat shock cognate protein 80 [K04079]
* 137826159: heat shock cognate protein 80-like [K04079]
* 137833037: uncharacterized protein [K04079]
* 137836398: uncharacterized protein [K04079]
* 137836400: uncharacterized protein [K04079]
* 137836403: uncharacterized protein [K04079]
* 137837577: heat shock protein 83 [K04079]
* 137835355: probable disease resistance protein At4g27220 [K13459]
* 137813666: probable serine/threonine-protein kinase PBL7 isoform X1 [K13430; EC 2.7.11.1]
* 137823838: serine/threonine-protein kinase PBS1-like isoform X1 [K13430; EC 2.7.11.1]
* PBS1 (137827709): serine/threonine-protein kinase PBS1 isoform X1 [K13430; EC 2.7.11.1]
* 137820015: protein EDS1B-like [K18875]
* 137821948: protein EDS1L-like [K18875]
* 137816366: cysteine proteinase 15A-like [K01373; EC 3.4.22.41]
* 137822685: cysteine proteinase 15A-like [K01373; EC 3.4.22.41]
* 137827907: probable cysteine protease RD19D [K01373; EC 3.4.22.41]
* 137828392: cysteine protease RD19A-like [K01373; EC 3.4.22.41]
* 137806281: 3-ketoacyl-CoA synthase 5-like [K15397; EC 2.3.1.199]
* 137807298: 3-ketoacyl-CoA synthase 11-like [K15397; EC 2.3.1.199]
* 137807487: 3-ketoacyl-CoA synthase 11 [K15397; EC 2.3.1.199]
* KCS4 (137816411): 3-ketoacyl-CoA synthase 4 [K15397; EC 2.3.1.199]
* 137817332: 3-ketoacyl-CoA synthase 12-like [K15397; EC 2.3.1.199]
* KCS10 (137820111): 3-ketoacyl-CoA synthase 10 [K15397; EC 2.3.1.199]
* 137820206: 3-ketoacyl-CoA synthase 1 [K15397; EC 2.3.1.199]
* 137820387: 3-ketoacyl-CoA synthase 4-like [K15397; EC 2.3.1.199]
* KCS21 (137821250): probable 3-ketoacyl-CoA synthase 21 [K15397; EC 2.3.1.199]
* 137821834: 3-ketoacyl-CoA synthase 11-like [K15397; EC 2.3.1.199]
* 137827593: 3-ketoacyl-CoA synthase 11-like [K15397; EC 2.3.1.199]
* 137827653: 3-ketoacyl-CoA synthase 6 [K15397; EC 2.3.1.199]
* 137827744: 3-ketoacyl-CoA synthase 19-like [K15397; EC 2.3.1.199]
* 137827746: 3-ketoacyl-CoA synthase 19-like [K15397; EC 2.3.1.199]
* 137827844: 3-ketoacyl-CoA synthase 6-like [K15397; EC 2.3.1.199]
* 137828659: LOW QUALITY PROTEIN: 3-ketoacyl-CoA synthase 11-like [K15397; EC 2.3.1.199]
* KCS7 (137832877): 3-ketoacyl-CoA synthase 7 [K15397; EC 2.3.1.199]
* 137833181: 3-ketoacyl-CoA synthase 15-like [K15397; EC 2.3.1.199]
* KCS3 (137834106): 3-ketoacyl-CoA synthase 12 [K15397; EC 2.3.1.199]
* 137837313: 3-ketoacyl-CoA synthase 20-like [K15397; EC 2.3.1.199]
* 137824226: WRKY transcription factor 1-like [K18834]
* 137824176: WRKY transcription factor SUSIBA2-like [K18835]
* WRKY2 (137834616): probable WRKY transcription factor 2 [K18835]
* 137816687: receptor-like protein EIX2 [K13466]
* 137827994: receptor-like protein EIX2 [K13466]
* 137828341: receptor-like protein EIX2 [K13466]
* 137828732: receptor-like protein EIX2 [K13466]
* 137828846: receptor-like protein EIX2 [K13466]
* 137830500: receptor-like protein EIX2 [K13466]
* 137830911: receptor-like protein EIX2 [K13466]
* 137836183: receptor-like protein EIX1 [K13466]
* 137836474: receptor-like protein EIX2 [K13466]
* 137836481: receptor-like protein EIX1 [K13466]
* 137837040: receptor-like protein EIX1 [K13466]
* 137837359: receptor-like protein EIX2 [K13466]
* 137837415: receptor-like protein EIX2 isoform X1 [K13466]
* 137837524: receptor-like protein EIX2 [K13466]
* 137837530: receptor-like protein EIX2 [K13466]
* 137837544: receptor-like protein EIX2 [K13466]
* 137837546: receptor-like protein EIX1 [K13466]
* 137837548: receptor-like protein EIX2 [K13466]
* 137837629: receptor-like protein EIX2 [K13466]
* 137837632: receptor-like protein EIX2 [K13466]
* 137837633: receptor-like protein EIX2 [K13466]
* 137837640: receptor-like protein EIX2 [K13466]
* 137838647: receptor-like protein EIX2 [K13466]
* 137826682: lysM domain receptor-like kinase 3 [K13429]
* 137830922: lysM domain receptor-like kinase 3 isoform X1 [K13429]
* 137832201: chitin elicitor receptor kinase 1-like [K13429]
